MapMan bin: External stimuli response > temperature > cold response
Species: Brachypodium distachyon
Database: MapMan bin assignment (PLAZA 5.0)
Identifier: 26.4.3
Parent bin: External stimuli response > temperature
Child terms with annotated genes: External stimuli response > temperature > cold response > cold sensor (COLD1) (1); External stimuli response > temperature > cold response > cold-responsive mRNA chaperone (CSD) (4); External stimuli response > temperature > cold response > cold-responsive protein kinase (CRPK) (5); External stimuli response > temperature > cold response > ICE-CBF cold acclimation transcriptional cascade (2)

External stimuli response > temperature > cold response > cold sensor (COLD1) (1):
LOC100825374

External stimuli response > temperature > cold response > cold-responsive mRNA chaperone (CSD) (4):
LOC100828678 LOC100837495 LOC100834082 LOC100838449

External stimuli response > temperature > cold response > cold-responsive protein kinase (CRPK) (5):
- LOC100844840 (cold-responsive protein kinase 1)
- LOC100822755 (cold-responsive protein kinase 1)
- LOC100839675 (cold-responsive protein kinase 1)
- LOC100834246 (cold-responsive protein kinase 1)
- LOC100840649 (cold-responsive protein kinase 1)

External stimuli response > temperature > cold response > ICE-CBF cold acclimation transcriptional cascade (2):
LOC100826163, LOC100827768
